Propanoate metabolism - Pseudomonas thivervalensis
KEGG pathway pthv00640
Organism: Pseudomonas thivervalensis (Prokaryotes > Bacteria > other Gammaproteobacteria > Pseudomonas)
Genes are placed on KEGG's reference pathway by orthology. The organism may not use every step.
Only part of this genome's gene assignments is listed here.
Class: Metabolism > Carbohydrate metabolism

[Reactions]
  Propenoyl-CoA <=> 3-Hydroxypropionyl-CoA. 3-Hydroxypropionyl-CoA <=> Propenoyl-CoA + H2O (R03045, EC 4.2.1.17). Catalysed by 3-hydroxyacyl-CoA dehydrogenase / enoyl-CoA hydratase / 3-hydroxybutyryl-CoA epimerase: CE140_19290; 3-hydroxyacyl-CoA dehydrogenase / enoyl-CoA hydratase / 3-hydroxybutyryl-CoA epimerase / enoyl-CoA isomerase: fadB (CE140_10565).
  3-Oxopropanoate => Acetyl-CoA. 3-Oxopropanoate + CoA + NAD+ <=> Acetyl-CoA + CO2 + NADH + H+ (R00705, EC 1.2.1.18, 1.2.1.27). Catalysed by malonate-semialdehyde dehydrogenase (acetylating) / methylmalonate-semialdehyde dehydrogenase: mmsA (CE140_02225), mmsA (CE140_16065), mmsA (CE140_16115).
  3-Oxopropanoate => Acetyl-CoA. 3-Oxopropanoate + CoA + NADP+ <=> Acetyl-CoA + CO2 + NADPH + H+ (R00706, EC 1.2.1.18). Catalysed by malonate-semialdehyde dehydrogenase (acetylating) / methylmalonate-semialdehyde dehydrogenase: mmsA.
  Oxaloacetate + Propanoyl-CoA <=> 2-Methylcitrate. 2-Methylcitrate + CoA <=> Propanoyl-CoA + Oxaloacetate + H2O (R00931, EC 2.3.3.5). Catalysed by 2-methylcitrate synthase: CE140_19030.
  2-Methylcitrate => 2-Methyl-trans-aconitate. 2-Methylcitrate <=> 2-Methyl-trans-aconitate + H2O (R11263, EC 4.2.1.117). Catalysed by 2-methylcitrate dehydratase (2-methyl-trans-aconitate forming): acnD (CE140_19025).
  2-Methyl-trans-aconitate <=> (Z)-But-2-ene-1,2,3-tricarboxylate (R11264, EC 5.3.3.-). Catalysed by 2-methylaconitate isomerase: prpF (CE140_19020).
  (Z)-But-2-ene-1,2,3-tricarboxylate <=> (2S,3R)-3-Hydroxybutane-1,2,3-tricarboxylate. (2S,3R)-3-Hydroxybutane-1,2,3-tricarboxylate <=> (Z)-But-2-ene-1,2,3-tricarboxylate + H2O (R04425, EC 4.2.1.99). Catalysed by aconitate hydratase 2 / 2-methylisocitrate dehydratase: acnB (CE140_03220); aconitate hydratase A / 2-methylisocitrate dehydratase: acnA (CE140_10625).
  Propanoyl phosphate <=> Propanoyl-CoA. Propanoyl-CoA + Orthophosphate <=> Propanoyl phosphate + CoA (R00921, EC 2.3.1.8). Catalysed by phosphate acetyltransferase: CE140_23120.
  Enzyme N6-(dihydrolipoyl)lysine => Enzyme N6-(lipoyl)lysine. Enzyme N6-(dihydrolipoyl)lysine + NAD+ <=> Enzyme N6-(lipoyl)lysine + NADH + H+ (R07618, EC 1.8.1.4). Catalysed by dihydrolipoyl dehydrogenase: lpdA (CE140_02045), lpdA (CE140_20005), lpdA (CE140_28310).
  beta-Alanine <=> 3-Oxopropanoate. beta-Alanine + 2-Oxoglutarate <=> 3-Oxopropanoate + L-Glutamate (R00908, EC 2.6.1.19). Catalysed by 4-aminobutyrate aminotransferase / (S)-3-amino-2-methylpropionate transaminase / 5-aminovalerate transaminase: gabT (CE140_05065).
  Acetyl-CoA => Malonyl-CoA. ATP + Acetyl-CoA + HCO3- <=> ADP + Orthophosphate + Malonyl-CoA (R00742, EC 6.4.1.2). Catalysed by acetyl-CoA carboxylase, biotin carboxylase subunit: accC (CE140_16360); acetyl-CoA carboxylase biotin carboxyl carrier protein: accB (CE140_16355).
  (S)-Methylmalonate semialdehyde => Propanoyl-CoA. (S)-Methylmalonate semialdehyde + CoA + NAD+ <=> Propanoyl-CoA + CO2 + NADH + H+ (R00935, EC 1.2.1.27). Catalysed by malonate-semialdehyde dehydrogenase (acetylating) / methylmalonate-semialdehyde dehydrogenase: mmsA.

[Modules complete in this genome]
  Methylcitrate cycle (M00982)
